MapMan bin: Protein modification > targeting peptide maturation > endomembrane system > SPC endoplasmic signal peptidase complex
Species: Zostera marina
Database: MapMan bin assignment (PLAZA 5.0)
Identifier: 18.11.1.1
Parent bin: Protein modification > targeting peptide maturation > endomembrane system
Child terms with annotated genes: Protein modification > targeting peptide maturation > endomembrane system > SPC endoplasmic signal peptidase complex > catalytic component SEC11 (3); Protein modification > targeting peptide maturation > endomembrane system > SPC endoplasmic signal peptidase complex > component SPCs1 (1); Protein modification > targeting peptide maturation > endomembrane system > SPC endoplasmic signal peptidase complex > component SPCs2 (3); Protein modification > targeting peptide maturation > endomembrane system > SPC endoplasmic signal peptidase complex > component SPCs3 (2)

Protein modification > targeting peptide maturation > endomembrane system > SPC endoplasmic signal peptidase complex > catalytic component SEC11 (3):
Zosma02g05640 Zosma02g15690 Zosma03g27900

Protein modification > targeting peptide maturation > endomembrane system > SPC endoplasmic signal peptidase complex > component SPCs1 (1):
- Zosma02g13170

Protein modification > targeting peptide maturation > endomembrane system > SPC endoplasmic signal peptidase complex > component SPCs2 (3):
Zosma05g26220, Zosma06g27690, Zosma06g25940

Protein modification > targeting peptide maturation > endomembrane system > SPC endoplasmic signal peptidase complex > component SPCs3 (2):
- Zosma06g04560
- Zosma01g03520
